One subsystem of AGORA2 Fusobacterium nucleatum CTI 2, a genome-scale metabolic model of Fusobacterium nucleatum CTI 2, version 2.01: 7 reactions and 7 genes.

1. Phosphoribosylpyrophosphate Synthetase, EC 2.7.6.1
   ATP + alpha-D-Ribose 5-phosphate ⇌ AMP + H+ + 5-Phospho-alpha-D-ribose 1-diphosphate  (cytosol)
   Genes: HMPREF1539_RS09570
   MetaNetX MNXR103215

2. Ribose-5-Phosphate Isomerase, EC 5.3.1.6
   alpha-D-Ribose 5-phosphate ⇌ D-ribulose 5-phosphate(2-)  (cytosol)
   Genes: HMPREF1539_RS10115
   MetaNetX MNXR104084

3. Ribulose 5-Phosphate 3-Epimerase, EC 5.1.3.1
   D-ribulose 5-phosphate(2-) ⇌ D-xylulose 5-phosphate(2-)  (cytosol)
   Genes: HMPREF1539_RS05980
   KEGG R01529; MetaNetX MNXR104083

4. Transketolase, EC 2.2.1.1
   alpha-D-Ribose 5-phosphate + D-xylulose 5-phosphate(2-) ⇌ Glyceraldehyde 3-phosphate + Sedoheptulose 7-phosphate  (cytosol)
   Genes: HMPREF1539_RS01700 or HMPREF1539_RS01695
   MetaNetX MNXR104868

5. Transketolase, EC 2.2.1.1
   D-Erythrose 4-phosphate + D-xylulose 5-phosphate(2-) ⇌ D-Fructose 6-phosphate + Glyceraldehyde 3-phosphate  (cytosol)
   Genes: HMPREF1539_RS01700 or HMPREF1539_RS01695
   KEGG R01830; MetaNetX MNXR104869

6. ATPSedoheptulose 7-phosphate 1-phosphotransferase, EC 2.7.1.11
   ATP + Sedoheptulose 7-phosphate → ADP + H+ + Sedoheptulose 1,7-bisphosphate  (cytosol)
   Genes: HMPREF1539_RS02565
   MetaNetX MNXR4174

7. Sedoheptulose 1,7-bisphosphate D-glyceraldehyde-3-phosphate-lyase, EC 4.1.2.13
   Sedoheptulose 1,7-bisphosphate ⇌ Dihydroxyacetone phosphate + D-Erythrose 4-phosphate  (cytosol)
   Genes: HMPREF1539_RS07665
   MetaNetX MNXR2186

Subsystem: Pentose phosphate pathway